Organism: Photinus pyralis. Proteins placed by automatic annotation (unreviewed entries).

Sub-pathway: 5-phospho-alpha-D-ribose 1-diphosphate from D-ribose 5-phosphate (route I)
Step 1 of 1: ribose-phosphate diphosphokinase (EC 2.7.6.1). Genes: PPYR_11111 (A0A1Y1NFA1)
  D-ribose 5-phosphate + ATP = 5-phospho-alpha-D-ribose 1-diphosphate + AMP + H(+) [RHEA:15609]

Pathway: 5-phospho-alpha-D-ribose 1-diphosphate biosynthesis (metabolic intermediate biosynthesis) in Photinus pyralis.
